Organism: Sorghum bicolor
Source: MapMan bin assignment (PLAZA 5.0)

Genes assigned to this bin (3):
- LOC8086365 (cullin-1)
- LOC8075980 (cullin-1)
- LOC8086363 (cullin-1)

MapMan bin: Protein homeostasis > ubiquitin-proteasome system > ubiquitin-fold protein conjugation > Cullin-based ubiquitylation complexes > SKP1-CUL1-FBX (SCF) E3 ubiquitin ligase complexes > scaffold component CUL1/CUL2
Identifier: 19.2.2.8.1.1
Parent bin: Protein homeostasis > ubiquitin-proteasome system > ubiquitin-fold protein conjugation > Cullin-based ubiquitylation complexes > SKP1-CUL1-FBX (SCF) E3 ubiquitin ligase complexes
